Ubiquinone biosynthesis in Rickettsia montanensis str. OSU 85-930

Class: Cofactor biosynthesis. Proteins placed by automatic annotation (unreviewed entries).

Member: 4-hydroxybenzoate polyprenyltransferase (EC 2.5.1.39). Genes: ubiA (MCI_02510, H8KCF6)
  all-trans-octaprenyl diphosphate + 4-hydroxybenzoate = 4-hydroxy-3-(all-trans-octaprenyl)benzoate + diphosphate [RHEA:27782]
Member: 2-methoxy-6-polyprenyl-1,4-benzoquinol methylase (EC 2.1.1.201); demethylmenaquinone methyltransferase (EC 2.1.1.163). Genes: ubiE (MCI_02415, H8KCE5)
  a 2-methoxy-6-(all-trans-polyprenyl)benzene-1,4-diol + S-adenosyl-L-methionine = a 5-methoxy-2-methyl-3-(all-trans-polyprenyl)benzene-1,4-diol + S-adenosyl-L-homocysteine + H(+) [RHEA:28286]
  a 2-demethylmenaquinol + S-adenosyl-L-methionine = a menaquinol + S-adenosyl-L-homocysteine + H(+) [RHEA:42640]
Member: 3-demethylubiquinol 3-O-methyltransferase (EC 2.1.1.64); 2-polyprenyl-6-hydroxyphenol methylase (EC 2.1.1.222). Genes: ubiG (MCI_02005, H8KBZ6)
  a 3-demethylubiquinol + S-adenosyl-L-methionine = a ubiquinol + S-adenosyl-L-homocysteine + H(+) [RHEA:44380]
  a 3-(all-trans-polyprenyl)benzene-1,2-diol + S-adenosyl-L-methionine = a 2-methoxy-6-(all-trans-polyprenyl)phenol + S-adenosyl-L-homocysteine + H(+) [RHEA:31411]
Other members. Genes: MCI_01465 (H8KB99), MCI_02410 (H8KCE4)
